MapMan bin: Vesicle trafficking > post-Golgi trafficking > target membrane fusion > membrane fusion complexes > Qb-type SNARE components > membrin-group component
Species: Triticum turgidum
Database: MapMan bin assignment (PLAZA 5.0)
Identifier: 22.3.5.1.2.2
Parent bin: Vesicle trafficking > post-Golgi trafficking > target membrane fusion > membrane fusion complexes > Qb-type SNARE components

Genes assigned to this bin (2):
- TRITD4Av1G202130
- TRITD4Bv1G003530
